One subsystem of AGORA2 Coprococcus comes ERR1204042, a genome-scale metabolic model of Coprococcus comes ERR1204042, version 2.01: 4 reactions and 6 genes.

1. Alanyl Aminopeptidase (Cys-Gly), EC 3.4.11.1, 3.4.11.2, 3.4.11.23, 3.4.13.-, 3.4.13.18
   L-cysteinylglycine + Water -> L-cysteine + Glycine  (cytosol)
   Genes: (ERR1204042.contigs.RAST.CDS.681 or ERR1204042.contigs.RAST.CDS.2515) or (ERR1204042.contigs.RAST.CDS.1529 or ERR1204042.contigs.RAST.CDS.540 or ERR1204042.contigs.RAST.CDS.1966) or ERR1204042.contigs.RAST.CDS.1437
   Rhea 28786; KEGG R00899; MetaNetX MNXR95828

2. Gamma-Glutamylcysteine Synthetase, EC 6.3.2.2
   ATP + L-cysteine + L-glutamate -> ADP + gamma-L-Glutamyl-L-cysteine + proton + hydrogenphosphate  (cytosol)
   Rhea 13288; KEGG R00894; MetaNetX MNXR100074

3. Glutathione Synthetase, EC 6.3.2.3
   ATP + gamma-L-Glutamyl-L-cysteine + Glycine -> ADP + Reduced glutathione + proton + hydrogenphosphate  (cytosol)
   Rhea 13560; KEGG R00497; MetaNetX MNXR100450

4. Gamma-glutamyltransferase, EC 2.3.2.2
   L-cysteinylglycine + L-glutamate -> Reduced glutathione + Water  (cytosol)
   MetaNetX MNXR31648

Subsystem: Glutathione metabolism